# Polyamine metabolism > polyamine degradation

Organism: Setaria viridis
Source: MapMan bin assignment (PLAZA 5.0)

Polyamine metabolism > polyamine degradation > copper-containing amine oxidase (CuAO) (2):
LOC117845974, LOC117846315

Polyamine metabolism > polyamine degradation > FAD-dependent polyamine oxidase activities (8):
- LOC117838583 (polyamine oxidase 7)
- LOC117838584 (polyamine oxidase 1)
- LOC117847255 (polyamine oxidase 1)
- LOC117850298 (polyamine oxidase 5)
- LOC117850301 (polyamine oxidase 4)
- LOC117855848 (polyamine oxidase 1)
- LOC117863481 (polyamine oxidase 3)
- Sevir.9G252900

Identifier: 8.5
Parent bin: Polyamine metabolism
Child terms with annotated genes: Polyamine metabolism > polyamine degradation > copper-containing amine oxidase (CuAO) (2); Polyamine metabolism > polyamine degradation > FAD-dependent polyamine oxidase activities (8)
